Organism: Terribacillus goriensis MP602, genome GCF_000725365.1 (Bacilli); 21 of 21 orthologous groups of one pathway present.

- RpsA, Ribosomal protein S1 (COG0539): GZ22_RS08120 (WP_038560933.1, 381 aa)
- RpsB, Ribosomal protein S2 (COG0052): GZ22_RS06705 (WP_038560256.1, 247 aa)
- RpsC, Ribosomal protein S3 (COG0092): GZ22_RS17175 (WP_038565192.1, 213 aa)
- RpsD, Ribosomal protein S4 or related protein (COG0522): GZ22_RS10560 (WP_038562254.1, 200 aa)
- RpsE, Ribosomal protein S5 (COG0098): GZ22_RS17230 (WP_038565226.1, 167 aa)
- RpsF, Ribosomal protein S6 (COG0360): GZ22_RS11410 (WP_038562619.1, 96 aa)
- RpsG, Ribosomal protein S7 (COG0049): GZ22_RS17125 (WP_038565166.1, 156 aa)
- RpsH, Ribosomal protein S8 (COG0096): GZ22_RS17215 (WP_038565217.1, 132 aa)
- RpsI, Ribosomal protein S9 (COG0103): GZ22_RS17315 (WP_038565267.1, 130 aa)
- RpsJ, Ribosomal protein S10 (COG0051): GZ22_RS17140 (WP_038565171.1, 102 aa)
- RpsK, Ribosomal protein S11 (COG0100): GZ22_RS17275 (WP_038565248.1, 129 aa)
- RpsL, Ribosomal protein S12 (COG0048): GZ22_RS17120 (WP_038565163.1, 137 aa)
- RpsM, Ribosomal protein S13 (COG0099): GZ22_RS17270 (WP_038565245.1, 121 aa)
- RpsN, Ribosomal protein S14 (COG0199): GZ22_RS15330 (WP_038564326.1, 89 aa), GZ22_RS17210 (WP_038565213.1, 61 aa)
- RpsO, Ribosomal protein S15P/S13E (COG0184): GZ22_RS06800 (WP_038560317.1, 89 aa)
- RpsP, Ribosomal protein S16 (COG0228): GZ22_RS06450 (WP_038560121.1, 90 aa)
- RpsQ, Ribosomal protein S17 (COG0186): GZ22_RS17190 (WP_038565201.1, 87 aa)
- RpsR, Ribosomal protein S18 (COG0238): GZ22_RS11420 (WP_038562624.1, 76 aa)
- RpsS, Ribosomal protein S19 (COG0185): GZ22_RS17165 (WP_038565186.1, 92 aa)
- RpsT, Ribosomal protein S20 (COG0268): GZ22_RS09160 (WP_038561473.1, 88 aa)
- RpsU, Ribosomal protein S21 (COG0828): GZ22_RS09090 (WP_077308578.1, 57 aa)

Pathway or system: Ribosome 30S subunit.
